Organism: Rattus norvegicus (translated from human by orthology)
Evidence: text mining, prediction, high-throughput screens or automatic expansion of pathway diagrams; not curated as such by hand

Text-mined or predicted regulation:
Cdk1 (Cyclin-dependent kinase 1) acts on [this gene product] [NetworKIN; PMID 17570479]
Egf acts on [this gene product] [BEL-Large-Corpus; PMID 17081983]
Gsk3b acts on [this gene product] [NetworKIN; PMID 17570479]
Mapk8 acts on [this gene product] [NetworKIN; PMID 17570479]
Esr1 induces transcription of [this gene product] [ExTRI, PAZAR, DoRothEA confidence D; PMID 19720835, 24632205]
A0A8I5ZRK0 induces transcription of [this gene product] [ExTRI; PMID 24632205]
A0A8I6APA0 induces transcription of [this gene product] [ExTRI; PMID 15988012]
Ncoa2 induces transcription of [this gene product] [ExTRI; PMID 15988012]
Ncoa3 induces transcription of [this gene product] [ExTRI; PMID 15988012]
Transcription factors without a cited paper, each regulates transcription of [this gene product]: A0A8I5ZMQ8, Egr1 [PAZAR, DoRothEA confidence D]; A6KCI3, Creb1, Ets2, Etv4, Sp1, Tfap2a [RegNetwork, TRED, DoRothEA confidence D]; Esr2, Snai2, Znf740 [ReMap, DoRothEA confidence D]; Ets1 [HOCOMOCO, PAZAR, DoRothEA confidence C]; Tfap2c [JASPAR, PAZAR, DoRothEA confidence C]

Target: Flii
Identifier: F7F0E5